MapMan bin: RNA processing > RNA modification > tRNA methylation > TRM7-TRM732/TRM734 tRNA cytidine/guanosine-methyltransferase complex > component TRM734
Species: Tarenaya hassleriana
Database: MapMan bin assignment (PLAZA 5.0)
Identifier: 16.5.7.2.3
Parent bin: RNA processing > RNA modification > tRNA methylation > TRM7-TRM732/TRM734 tRNA cytidine/guanosine-methyltransferase complex

Genes assigned to this bin (1):
- THA.LOC104825930
